Peptidoglycan biosynthesis - Candidatus Paracaedimonas acanthamoebae
KEGG pathway caq00550
Organism: Candidatus Paracaedimonas acanthamoebae (Prokaryotes > Bacteria > Alphaproteobacteria > Paracaedimonas)
Genes are placed on KEGG's reference pathway by orthology. The organism may not use every step.
Class: Metabolism > Glycan biosynthesis and metabolism

Reactions:
UDP-N-acetyl-3-(1-carboxyvinyl)-D-glucosamine => UDP-N-acetylmuramate. UDP-N-acetylmuramate + NAD+ <=> UDP-N-acetyl-3-(1-carboxyvinyl)-D-glucosamine + NADH + H+ (R03191, EC 1.3.1.98). Catalysed by UDP-N-acetylmuramate dehydrogenase: IM40_02860.
UDP-N-acetylmuramate => UDP-N-acetylmuramoyl-L-alanine. ATP + UDP-N-acetylmuramate + L-Alanine <=> ADP + Orthophosphate + UDP-N-acetylmuramoyl-L-alanine (R03193, EC 6.3.2.8). Catalysed by UDP-N-acetylmuramate--alanine ligase: murC (IM40_02855).
UDP-N-acetylmuramoyl-L-alanine => UDP-N-acetylmuramoyl-L-alanyl-D-glutamate. ATP + UDP-N-acetylmuramoyl-L-alanine + D-Glutamate <=> ADP + Orthophosphate + UDP-N-acetylmuramoyl-L-alanyl-D-glutamate (R02783, EC 6.3.2.9). Catalysed by UDP-N-acetylmuramoylalanine--D-glutamate ligase: IM40_02840.
UDP-N-acetylmuramoyl-L-alanyl-gamma-D-glutamyl-L-lysine + D-Alanyl-D-alanine => UDPMurNAc(oyl-L-Ala-D-gamma-Glu-L-Lys-D-Ala-D-Ala). ATP + UDP-N-acetylmuramoyl-L-alanyl-gamma-D-glutamyl-L-lysine + D-Alanyl-D-alanine <=> ADP + Orthophosphate + UDPMurNAc(oyl-L-Ala-D-gamma-Glu-L-Lys-D-Ala-D-Ala) (R04573, EC 6.3.2.10). Catalysed by UDP-N-acetylmuramoyl-tripeptide--D-alanyl-D-alanine ligase: IM40_02830.
UDPMurNAc(oyl-L-Ala-D-gamma-Glu-L-Lys-D-Ala-D-Ala) + di-trans,poly-cis-Undecaprenyl phosphate => MurAc(oyl-L-Ala-D-gamma-Glu-L-Lys-D-Ala-D-Ala)-diphospho-undecaprenol. UDPMurNAc(oyl-L-Ala-D-gamma-Glu-L-Lys-D-Ala-D-Ala) + di-trans,poly-cis-Undecaprenyl phosphate <=> UMP + MurAc(oyl-L-Ala-D-gamma-Glu-L-Lys-D-Ala-D-Ala)-diphospho-undecaprenol (R05629, EC 2.7.8.13). Catalysed by phospho-N-acetylmuramoyl-pentapeptide-transferase: mraY (IM40_02835).
MurAc(oyl-L-Ala-D-gamma-Glu-L-Lys-D-Ala-D-Ala)-diphospho-undecaprenol => Undecaprenyl-diphospho-N-acetylmuramoyl-(N-acetylglucosamine)-L-alanyl-gamma-D-glutamyl-L-lysyl-D-alanyl-D-alanine. MurAc(oyl-L-Ala-D-gamma-Glu-L-Lys-D-Ala-D-Ala)-diphospho-undecaprenol + UDP-N-acetyl-alpha-D-glucosamine <=> Undecaprenyl-diphospho-N-acetylmuramoyl-(N-acetylglucosamine)-L-alanyl-gamma-D-glutamyl-L-lysyl-D-alanyl-D-alanine + UDP (R05662, EC 2.4.1.227). Catalysed by UDP-N-acetylglucosamine--N-acetylmuramyl-(pentapeptide) pyrophosphoryl-undecaprenol N-acetylglucosamine transferase: IM40_02850.
UDP-N-acetylmuramoyl-L-alanyl-D-glutamate => UDP-N-acetylmuramoyl-L-alanyl-gamma-D-glutamyl-meso-2,6-diaminopimelate. ATP + UDP-N-acetylmuramoyl-L-alanyl-D-glutamate + meso-2,6-Diaminoheptanedioate <=> ADP + Orthophosphate + UDP-N-acetylmuramoyl-L-alanyl-gamma-D-glutamyl-meso-2,6-diaminopimelate (R02788, EC 6.3.2.13). Catalysed by UDP-N-acetylmuramoyl-L-alanyl-D-glutamate--2,6-diaminopimelate ligase: IM40_02825.
UDP-N-acetylmuramoyl-L-alanyl-gamma-D-glutamyl-meso-2,6-diaminopimelate + D-Alanyl-D-alanine => UDP-N-acetylmuramoyl-L-alanyl-D-glutamyl-6-carboxy-L-lysyl-D-alanyl-D-alanine. ATP + UDP-N-acetylmuramoyl-L-alanyl-gamma-D-glutamyl-meso-2,6-diaminopimelate + D-Alanyl-D-alanine <=> ADP + Orthophosphate + UDP-N-acetylmuramoyl-L-alanyl-D-glutamyl-6-carboxy-L-lysyl-D-alanyl-D-alanine (R04617, EC 6.3.2.10). Catalysed by UDP-N-acetylmuramoyl-tripeptide--D-alanyl-D-alanine ligase: IM40_02830.
UDP-N-acetylmuramoyl-L-alanyl-D-glutamyl-6-carboxy-L-lysyl-D-alanyl-D-alanine + di-trans,poly-cis-Undecaprenyl phosphate => Undecaprenyl-diphospho-N-acetylmuramoyl-L-alanyl-D-glutamyl-meso-2,6-diaminopimeloyl-D-alanyl-D-alanine. UDP-N-acetylmuramoyl-L-alanyl-D-glutamyl-6-carboxy-L-lysyl-D-alanyl-D-alanine + di-trans,poly-cis-Undecaprenyl phosphate <=> UMP + Undecaprenyl-diphospho-N-acetylmuramoyl-L-alanyl-D-glutamyl-meso-2,6-diaminopimeloyl-D-alanyl-D-alanine (R05630, EC 2.7.8.13). Catalysed by phospho-N-acetylmuramoyl-pentapeptide-transferase: mraY.
Undecaprenyl-diphospho-N-acetylmuramoyl-L-alanyl-D-glutamyl-meso-2,6-diaminopimeloyl-D-alanyl-D-alanine => Undecaprenyl-diphospho-N-acetylmuramoyl-(N-acetylglucosamine)-L-alanyl-D-glutamyl-meso-2,6-diaminopimeloyl-D-alanyl-D-alanine. Undecaprenyl-diphospho-N-acetylmuramoyl-L-alanyl-D-glutamyl-meso-2,6-diaminopimeloyl-D-alanyl-D-alanine + UDP-N-acetyl-alpha-D-glucosamine <=> Undecaprenyl-diphospho-N-acetylmuramoyl-(N-acetylglucosamine)-L-alanyl-D-glutamyl-meso-2,6-diaminopimeloyl-D-alanyl-D-alanine + UDP (R05032, EC 2.4.1.227). Catalysed by UDP-N-acetylglucosamine--N-acetylmuramyl-(pentapeptide) pyrophosphoryl-undecaprenol N-acetylglucosamine transferase: IM40_02850.
UDP-N-acetyl-3-(1-carboxyvinyl)-D-glucosamine => UDP-N-acetylmuramate. UDP-N-acetylmuramate + NADP+ <=> UDP-N-acetyl-3-(1-carboxyvinyl)-D-glucosamine + NADPH + H+ (R03192, EC 1.3.1.98). Catalysed by UDP-N-acetylmuramate dehydrogenase: IM40_02860.
D-Alanine <=> D-Alanyl-D-alanine. ATP + 2 D-Alanine <=> ADP + Orthophosphate + D-Alanyl-D-alanine (R01150, EC 6.3.2.4). Catalysed by D-alanine-D-alanine ligase: IM40_02865.
trans,trans-Farnesyl diphosphate => di-trans,poly-cis-Undecaprenyl diphosphate. trans,trans-Farnesyl diphosphate + 8 Isopentenyl diphosphate <=> di-trans,poly-cis-Undecaprenyl diphosphate + 8 Diphosphate (R06447, EC 2.5.1.31). Catalysed by undecaprenyl diphosphate synthase: IM40_04525.
di-trans,poly-cis-Undecaprenyl diphosphate => di-trans,poly-cis-Undecaprenyl phosphate. di-trans,poly-cis-Undecaprenyl diphosphate + H2O <=> di-trans,poly-cis-Undecaprenyl phosphate + Orthophosphate (R05627, EC 3.6.1.27). Catalysed by undecaprenyl-diphosphatase: IM40_05490.

Other genes on the map:
IM40_02845: cell division protein FtsW [K03588; EC 2.4.99.28]
IM40_07790: cell wall shape-determining protein [K05837; EC 2.4.99.28]
IM40_05250: hypothetical protein [K07258; EC 3.4.16.4]
